Organism: Eucalyptus grandis
Source: MapMan bin assignment (PLAZA 5.0)

Structure (42):
- LOC104450324 (high mobility group B protein 3)
- LOC104426480 (histone H4)
- LOC104419672 (histone H1)
- LOC104434045 (histone H2B)
- LOC104433822 (histone H3.2)
- LOC104456025 (high mobility group B protein 15)
- LOC104415421 (histone H1)
- LOC104426625 (histone H2A variant 1)
- LOC104426492 (histone H2A)
- LOC104422505 (histone H4)
- LOC104418318 (histone H3.3)
- LOC104421551 (histone H3.2)
- LOC104440799 (uncharacterized LOC104440799)
- LOC104422497 (histone H3.2)
- LOC104448814 (histone H3.3)
- LOC104436374 (histone H2A)
- LOC104422837 (high mobility group B protein 3)
- LOC104421231 (histone H2B.7)
- LOC104426384 (histone H4)
- LOC104423151 (probable histone H2A variant 3)
- Eucgr.H01497
- LOC104426609 (histone H1)
- LOC104444128 (histone H4)
- Eucgr.J02067
- LOC104421838 (histone H4)
- LOC104441591 (histone H4)
- LOC104445477 (probable histone H2A.3)
- LOC104430361 (histone H2B)
- LOC104420393 (histone H4)
- LOC104423367 (high mobility group B protein 7)
- LOC104415508 (histone H2AX)
- Eucgr.F03526
- LOC104432356 (histone H2AX)
- Eucgr.H01676
- LOC104415570 (probable histone H2A.5)
- LOC104430362 (probable histone H2B.1)
- Eucgr.L03005
- LOC104449129 (ABC transporter F family member 4)
- LOC104443977 (high mobility group B protein 6)
- LOC104448356 (probable histone H2A.1)
- LOC104419103 (high mobility group B protein 1)
- LOC104426136 (protein DEK)

Histone chaperone activities (17):
- LOC104418945 (WD-40 repeat-containing protein MSI2)
- LOC104457229 (NASP-related protein sim3)
- LOC104438109 (nucleosome assembly protein 1;3)
- LOC104436272 (calcineurin-binding protein 1)
- LOC104449679 (histone chaperone ASF1B)
- Eucgr.C03474
- LOC104419579 (NAP1-related protein 1)
- LOC104425973 (NAP1-related protein 1)
- LOC104422177 (FACT complex subunit SPT16)
- LOC104438324 (WD-40 repeat-containing protein MSI4)
- LOC104415883
- LOC104441314 (WD-40 repeat-containing protein MSI1)
- LOC104427096
- LOC104423025 (WD-40 repeat-containing protein MSI4)
- LOC104419348 (FACT complex subunit SSRP1)
- LOC104433999 (protein HIRA)
- LOC104423014 (nucleosome assembly protein 1;4)

Post-translational histone modification (167):
Eucgr.B01689 Eucgr.C02977 Eucgr.C02978 Eucgr.C03252 Eucgr.C03665 Eucgr.E02490 Eucgr.E03465 Eucgr.G00055 Eucgr.I02354 Eucgr.J01690 Eucgr.K00818 Eucgr.K00819 Eucgr.K00822 Eucgr.K00839 Eucgr.K00860 Eucgr.L00648 Eucgr.L01473 Eucgr.L02060 Eucgr.L02064 Eucgr.L02336 Eucgr.L02616 LOC104414026 LOC104414084 LOC104415255 LOC104415871
LOC104416884 LOC104417597 LOC104417855 LOC104418075 LOC104418432 LOC104418478 LOC104418499 LOC104418653 LOC104418860 LOC104419065 LOC104419316 LOC104419662 LOC104419665 LOC104420039 LOC104421278 LOC104421323 LOC104421347 LOC104421488 LOC104421501 LOC104421522 LOC104421557 LOC104421959 LOC104422080 LOC104422229 LOC104422578
LOC104423000 LOC104423081 LOC104423392 LOC104424285 LOC104424512 LOC104424553 LOC104424736 LOC104424803 LOC104424935 LOC104425235 LOC104425268 LOC104425488 LOC104425690 LOC104425727 LOC104425807 LOC104426017 LOC104426018 LOC104426082 LOC104426195 LOC104426201 LOC104426234 LOC104426575 LOC104426663 LOC104426834 LOC104427477
LOC104428007 LOC104428241 LOC104428692 LOC104430554 LOC104431410 LOC104432297 LOC104432516 LOC104432534 LOC104432961 LOC104433166 LOC104433439 LOC104433574 LOC104433796 LOC104433808 LOC104433857 LOC104434142 LOC104435116 LOC104435954 LOC104436263 LOC104436293 LOC104436442 LOC104436621 LOC104436631 LOC104436711 LOC104437619
LOC104437763 LOC104437790 LOC104437808 LOC104437986 LOC104438152 LOC104439940 LOC104439950 LOC104439951 LOC104439953 LOC104439969 LOC104441103 LOC104441241 LOC104441314 LOC104441424 LOC104441434 LOC104441730 LOC104441751 LOC104442044 LOC104442831 LOC104443221 LOC104443235 LOC104443640 LOC104443827 LOC104444296 LOC104444525
LOC104444698 LOC104445360 LOC104445405 LOC104446239 LOC104446420 LOC104446577 LOC104447748 LOC104447980 LOC104448408 LOC104448726 LOC104448812 LOC104448947 LOC104449049 LOC104449123 LOC104449584 LOC104449912 LOC104449946 LOC104449966 LOC104450207 LOC104450303 LOC104450544 LOC104450723 LOC104450725 LOC104450965 LOC104451962
LOC104452730 LOC104453351 LOC104453903 LOC104454064 LOC104454203 LOC104454230 LOC104454398 LOC104454683 LOC104455844 LOC104456065 LOC104456067 LOC104456270 LOC104456538 LOC104456681 LOC104456951 LOC104457119 LOC104457220

Nucleosome remodeling (76):
LOC104426004 LOC104441923 LOC104432985 LOC104440779 LOC104428283 LOC104421871 LOC104441303 LOC104432592 LOC104441054 LOC104426834 LOC104421485 LOC104418309 Eucgr.H00801 LOC104438480 LOC104424755 LOC104445652 LOC104449490 LOC104415356 LOC104426826 LOC104444534 LOC104425489 LOC104415304 LOC104426003 LOC104421918 LOC104439267
LOC104427449 LOC104454649 LOC104420642 Eucgr.H03138 LOC104436381 LOC104422708 LOC104418432 LOC104421253 LOC104452684 LOC104421254 LOC104418945 LOC104448222 LOC104425713 LOC104418828 LOC104436938 LOC104417977 Eucgr.K03476 LOC104419521 LOC104437709 LOC104414603 LOC104443214 LOC104425383 LOC104426565 LOC104424301 LOC104456036
LOC104415386 LOC104416020 LOC104424565 LOC104445816 LOC104421323 LOC104432520 LOC104420597 LOC104418801 LOC104420974 LOC104449074 LOC104444719 LOC104421522 LOC104434356 LOC104455368 LOC104450321 Eucgr.F03477 LOC104434118 LOC104419665 LOC104440989 LOC104424949 LOC104421195 Eucgr.C01558 LOC104456421 LOC104450524 LOC104415085
LOC104448964

DNA methylation (62):
- Eucgr.B00250
- Eucgr.C02135
- Eucgr.D00109
- LOC104414331 (protein DEFECTIVE IN MERISTEM SILENCING 3)
- LOC104414410 (histone-lysine N-methyltransferase family member SUVH9)
- LOC104414770 (protein RDM1)
- LOC104415952 (protein SUPPRESSOR OF GENE SILENCING 3)
- LOC104417925 (protein MICRORCHIDIA 6)
- LOC104418005 (DNA (cytosine-5)-methyltransferase 1)
- LOC104419686 (protein MICRORCHIDIA 2)
- LOC104419757 (ATP-dependent DNA helicase DDM1)
- LOC104420089 (DNA (cytosine-5)-methyltransferase 1)
- LOC104420962 (histone-lysine N-methyltransferase, H3 lysine-9 specific SUVH1)
- LOC104421037 (SNF2 domain-containing protein CLASSY 1)
- LOC104421414 (protein argonaute 4)
- LOC104421739 (transcriptional activator DEMETER)
- LOC104421759 (protein RNA-directed DNA methylation 3)
- LOC104422493 (methyl-CpG-binding domain-containing protein 5)
- LOC104422620 (DNA (cytosine-5)-methyltransferase DRM2)
- LOC104422741 (zinc finger CCCH domain-containing protein 44)
- LOC104423394 (transcriptional activator DEMETER)
- LOC104424710 (protein argonaute 16)
- LOC104424711 (protein argonaute 16)
- LOC104425186 (RNA-directed DNA methylation 4)
- LOC104426095 (uncharacterized LOC104426095)
- LOC104426135 (protein MICRORCHIDIA 7)
- LOC104426281 (RNA-dependent RNA polymerase 2)
- LOC104432729 (factor of DNA methylation 4)
- LOC104432975 (DNA (cytosine-5)-methyltransferase CMT3)
- LOC104433271 (ATPase family AAA domain-containing protein At1g05910)
- LOC104433494 (uncharacterized LOC104433494)
- LOC104433733 (E3 ubiquitin-protein ligase ORTHRUS 2)
- LOC104433919 (protein argonaute 4)
- LOC104435324 (factor of DNA methylation 4)
- LOC104435666 (protein MICRORCHIDIA 7)
- LOC104435890 (methyl-CpG-binding domain-containing protein 2)
- LOC104436940 (protein ANTI-SILENCING 1)
- LOC104437273 (uncharacterized LOC104437273)
- LOC104437802 (protein SAWADEE HOMEODOMAIN HOMOLOG 1)
- LOC104437940 (endoribonuclease Dicer homolog 3)
- LOC104438454 (protein ROS1A)
- LOC104440664 (protein argonaute 2)
- LOC104442374 (DNA (cytosine-5)-methyltransferase CMT2)
- LOC104442472 (protein argonaute 2)
- LOC104442832 (protein argonaute 2)
- LOC104448024 (hypothetical protein)
- LOC104448201 (ribonuclease 3-like protein 2)
- LOC104448493 (uncharacterized LOC104448493)
- LOC104448497 (protein SAWADEE HOMEODOMAIN HOMOLOG 2)
- LOC104448529 (increased DNA methylation 1)
- LOC104449914 (protein SAWADEE HOMEODOMAIN HOMOLOG 1)
- LOC104450234 (uncharacterized LOC104450234)
- LOC104450276 (protein ENHANCED DOWNY MILDEW 2)
- LOC104450620 (factor of DNA methylation 1)
- LOC104452917 (uncharacterized LOC104452917)
- LOC104453356
- LOC104453378 (zinc finger CCCH domain-containing protein 19)
- LOC104454300 (protein INVOLVED IN DE NOVO 2)
- LOC104454490 (histone-lysine N-methyltransferase, H3 lysine-9 specific SUVH1)
- LOC104456000 (protein DEFECTIVE IN MERISTEM SILENCING 3)
- LOC104456069 (histone-lysine N-methyltransferase family member SUVH2)
- LOC104457040 (methyl-CpG-binding domain-containing protein 4)

Organelle machinery (4):
LOC104433503 LOC104441285 LOC104453117 LOC104454131

MapMan bin: Chromatin organisation
Identifier: 12
Child terms with annotated genes: Chromatin organisation > chromatin structure (42); Chromatin organisation > histone chaperone activities (17); Chromatin organisation > post-translational histone modification (167); Chromatin organisation > nucleosome remodeling (76); Chromatin organisation > DNA methylation (62); Chromatin organisation > organelle machinery (4)
